Organism: Ananas comosus
Source: MapMan bin assignment (PLAZA 5.0)

Genes assigned to this bin (8):
- Aco003445
- Aco004459
- Aco005792
- LOC109707682 (protein NLP1-like)
- LOC109713331 (protein NLP1-like)
- LOC109714146 (protein NLP1-like)
- LOC109721658 (protein NLP2-like)
- LOC109723612 (protein NLP2-like)

MapMan bin: External stimuli response > symbiont > symbiosis signalling pathway > transcription factor (NIN)
Identifier: 26.10.1.8
Parent bin: External stimuli response > symbiont > symbiosis signalling pathway
